Pathway: FoxO signaling pathway - Oratosquilla oratoria (Japanese mantis shrimp)
KEGG pathway oot04068
Organism: Oratosquilla oratoria (Japanese mantis shrimp) (Eukaryotes > Animals > other Arthropods > Crustaceans)
Genes are placed on KEGG's reference pathway by orthology. The organism may not use every step.
Only part of this genome's gene assignments is listed here.
Class: Environmental Information Processing > Signal transduction

[Interactions and regulation (reference wiring, genes placed by orthology)]
  ADP activates 143039546 [STK11].
  143039546 [STK11] activates alc/143036142 [PRKAA] by phosphorylation.
  AMP activates 143039546 [STK11].
  Pi3K21B activates Phosphatidylinositol-3,4,5-trisphosphate.
  Phosphatidylinositol-3,4,5-trisphosphate activates 143017930 [PDPK1] group (143017930 [PDPK1], 143017949 [PDPK1], 143017997 [PDPK1], 143021240 [PDPK1], 143028058 [PDPK1], 143032255 [PDPK1]).
  143017930 [PDPK1] group activates Akt and 143017767 [SGK3] by phosphorylation.
  Egfr activates 143026590 [GRB2].
  143026590 [GRB2] activates 143026301 [SOS].
  143026301 [SOS] activates Ras85D.
  Ras85D activates Raf.
  Raf activates Dsor1 by phosphorylation.
  Dsor1 activates rl by phosphorylation.

[Genes]
  Pi3K21B (143022152): phosphoinositide-3-kinase regulatory subunit alpha/beta/delta [K02649]
  143026301: son of sevenless [K03099]
  Cat (143038410): catalase [K03781; EC 1.11.1.6]
  143021510: F-box and leucine-rich repeat protein 1 (S-phase kinase-associated protein 2) [K03875]
  Egfr (143039778): epidermal growth factor receptor [K04361; EC 2.7.10.1]
  143026590: growth factor receptor-bound protein 2-like isoform X1 [K04364]
  Raf (143027076): B-Raf proto-oncogene serine/threonine-protein kinase [K04365; EC 2.7.11.1]
  Dsor1 (143025509): mitogen-activated protein kinase kinase 1 [K04368; EC 2.7.12.2]
  rl (143036562): mitogen-activated protein kinase 1/3 [K04371; EC 2.7.11.24]
  143027812: p38 MAP kinase [K04441; EC 2.7.11.24]
  Akt (143025394): RAC serine/threonine-protein kinase [K04456; EC 2.7.11.1]
  143021881: nemo like kinase [K04468; EC 2.7.11.24]
  Med (143041058): mothers against decapentaplegic homolog 4 [K04501]
  143026608: G1/S-specific cyclin-D1 [K04503]
  Sod2 (143035135): superoxide dismutase, Fe-Mn family [K04564; EC 1.15.1.1]
  143037621: superoxide dismutase, Fe-Mn family [K04564; EC 1.15.1.1]
  babo (143032730): TGF-beta receptor type-1 [K04674; EC 2.7.11.30]
  143017930: uncharacterized protein LOC143017930 [K06276; EC 2.7.11.1]
  143017949: uncharacterized protein LOC143017949 [K06276; EC 2.7.11.1]
  143017997: serine/threonine-protein kinase PknK-like [K06276; EC 2.7.11.1]
  143021240: 3-phosphoinositide-dependent protein kinase 1-like isoform X1 [K06276; EC 2.7.11.1]
  143028058: uncharacterized protein LOC143028058 [K06276; EC 2.7.11.1]
  143032255: tyrosine-protein kinase Lck-like [K06276; EC 2.7.11.1]
  polo (143028486): polo-like kinase 1 [K06631; EC 2.7.11.21]
  143036142: 5'-AMP-activated protein kinase, catalytic alpha subunit [K07198; EC 2.7.11.31]
  alc (143021502): 5'-AMP-activated protein kinase, regulatory beta subunit [K07199]
  143039546: serine/threonine-protein kinase 11 [K07298; EC 2.7.11.1]
  Ras85D (143041705): GTPase KRas [K07827]
  Atg12 (143036479): ubiquitin-like protein ATG12 [K08336]
  143035276: GABA(A) receptor-associated protein [K08341]
  143027090: cyclin G2 [K10146]
  143028514: F-box protein 25/32 [K10305]
  Usp7 (143029124): (RefSeq) ubiquitin-specific protease 7 isoform X1 [K11838; EC 3.4.19.12]
  143017767: serum/glucocorticoid-regulated kinase 3 [K13304; EC 2.7.11.1]
  143025468: G2/mitotic-specific cyclin-B3 [K21771]
